Target: Pfkfb3
Organism: Rattus norvegicus (translated from human by orthology)
Evidence: text mining, prediction, high-throughput screens or automatic expansion of pathway diagrams; not curated as such by hand
Identifier: O35552
Protein name: 6-phosphofructo-2-kinase/fructose-2,6-bisphosphatase 3

Text-mined or predicted regulation:
1. A0A0G2K3V4 acts on Pfkfb3 [Sparser; PMID 32060258]
2. A0A8I6A306 acts on Pfkfb3 [REACH; PMID 29410405]
3. Kat2a acts on Pfkfb3 [REACH; PMID 29410405]
4. Kat2b acts on Pfkfb3 [REACH; PMID 29410405]
5. Ptk2b (Protein-tyrosine kinase 2-beta) acts on Pfkfb3 [RLIMS-P; PMID 28235572]
6. Epas1 regulates transcription of Pfkfb3 [PAZAR, DoRothEA confidence D; PMID 20061373]
7. Mlxip induces transcription of Pfkfb3 [ExTRI; PMID 16782875]
8. Nr1h3 induces transcription of Pfkfb3 [ExTRI; PMID 22415873]
9. Vezf1 induces transcription of Pfkfb3 [ExTRI; PMID 16311927]
10. Transcription factors without a cited paper, each regulates transcription of Pfkfb3: A0A8I5ZJF5, A0A8I5ZY95, A0A8I6AMA1, A0A8I6ASJ8, A6HTZ6, A6I0N3, A6IQQ6, A6JL60, A6JL80, A6JMJ5, Bach2, Bcl11a, Bcl6, Clock, Creb1, Creb3l1, Ebf1, Elk1, Erg, Etv1, F7EYG9, Fli1, Foxp2, Hsf1, Kdm5b, Klf1, Klf5, Maf, Maz, Mef2c, Mynn, Nfkb1, Nfya, Nrf1, Pax5, Pax8, Rara, Six5, Sox9, Sp1, Tcf12, Tcf3, Tead2, Usf2, Yy1, Zeb1, Zfx, Znf750 [ReMap, DoRothEA confidence D]; A0A8I5ZMQ8 [ENCODE-proximal, PAZAR, DoRothEA confidence D]; A0A8I5ZW83, Mnt, Myc [JASPAR, ReMap, DoRothEA confidence C]; A6IHU9, Esr1, Fos, Foxa1, Gata2, Hnf4a, Spi1, Tfap2c [PAZAR, DoRothEA confidence D]; Batf [ENCODE-proximal, ReMap, DoRothEA confidence D]; Bhlhe40, Fosl2 [ARACNe-GTEx, ReMap, DoRothEA confidence C]; E2f4 [HOCOMOCO, JASPAR, PAZAR, ReMap, DoRothEA confidence B]; E2f6, Max, Mxi1 [HOCOMOCO, JASPAR, ReMap, DoRothEA confidence C]; Egr1, Ets1, Mitf [PAZAR, ReMap, DoRothEA confidence B]; Nfic, Tfap2a [RegNetwork, TRED, DoRothEA confidence D]; Rela [ARACNe-GTEx, HOCOMOCO, ReMap, DoRothEA confidence B]; Tfdp1, Tp63 [HOCOMOCO, ReMap, DoRothEA confidence C]
11. Phosphorylation at Ser172 by A0A0G2K3V4 [Sparser; PMID 32060258]
12. Phosphorylation at Ser461 by A0A8I6A306 [REACH; PMID 29410405]; Kat2a [REACH; PMID 29410405]; Kat2b [REACH; PMID 29410405]; Ptk2b [RLIMS-P; PMID 28235572]
13. Phosphorylation at Ser490 by A0A8I6A306 [REACH; PMID 29410405]; Kat2a [REACH; PMID 29410405]; Kat2b [REACH; PMID 29410405]; Ptk2b [RLIMS-P; PMID 28235572]